Menaquinone biosynthesis in Methyloceanibacter marginalis

Class: Quinol/quinone metabolism. Proteins placed by automatic annotation (unreviewed entries).

Sub-pathway: menaquinol from 1,4-dihydroxy-2-naphthoate
Step 2 of 2: demethylmenaquinone methyltransferase (EC 2.1.1.163); 2-methoxy-6-polyprenyl-1,4-benzoquinol methylase (EC 2.1.1.201). Genes: ubiE (AUC71_10285, A0A1E3WE43)
  a 2-demethylmenaquinol + S-adenosyl-L-methionine = a menaquinol + S-adenosyl-L-homocysteine + H(+) [RHEA:42640]
  a 2-methoxy-6-(all-trans-polyprenyl)benzene-1,4-diol + S-adenosyl-L-methionine = a 5-methoxy-2-methyl-3-(all-trans-polyprenyl)benzene-1,4-diol + S-adenosyl-L-homocysteine + H(+) [RHEA:28286]
